Acetyl-CoA biosynthesis in Paraburkholderia eburnea

Class: Metabolic intermediate biosynthesis. Proteins placed by automatic annotation (unreviewed entries).

Sub-pathway: acetyl-CoA from acetate
Step 1 of 2: acetate kinase (EC 2.7.2.1). Genes: ackA (B0G62_101739, A0A2S4MNR6)
  acetate + ATP = acetyl phosphate + ADP [RHEA:11352]
